A KEGG organism pathway
Organism: Enterobacterales bacterium endosymbiont of Anomoneura mori (Prokaryotes > Bacteria > Enterobacteria > unclassified Enterobacterales)
Derived from the reference map by orthology, which does not show that the pathway is active here.
Only part of this genome's gene assignments is listed here.

Reaction sequence 1:
1. Pyruvate + Thiamin diphosphate => 2-(alpha-Hydroxyethyl)thiamine diphosphate. Pyruvate + Thiamin diphosphate <=> 2-(alpha-Hydroxyethyl)thiamine diphosphate + CO2 (R00014, EC 1.2.4.1). Catalysed by pyruvate dehydrogenase E1 component: aceE (SSAmo_1800).
2. 2-(alpha-Hydroxyethyl)thiamine diphosphate + Enzyme N6-(lipoyl)lysine <=> [Dihydrolipoyllysine-residue acetyltransferase] S-acetyldihydrolipoyllysine + Thiamin diphosphate (R03270, EC 1.2.4.1). Catalysed by pyruvate dehydrogenase E1 component: aceE.
3. [Dihydrolipoyllysine-residue acetyltransferase] S-acetyldihydrolipoyllysine <=> Acetyl-CoA + Enzyme N6-(dihydrolipoyl)lysine. Acetyl-CoA + Enzyme N6-(dihydrolipoyl)lysine <=> CoA + [Dihydrolipoyllysine-residue acetyltransferase] S-acetyldihydrolipoyllysine (R02569, EC 2.3.1.12). Catalysed by pyruvate dehydrogenase E2 component (dihydrolipoyllysine-residue acetyltransferase): aceF (SSAmo_1810).
Alternative to steps 1-3: Pyruvate => Acetyl-CoA. Pyruvate + CoA + NAD+ <=> Acetyl-CoA + CO2 + NADH + H+ (R00209, EC 1.2.1.104). Catalysed by pyruvate dehydrogenase E1 component: aceE; dihydrolipoyl dehydrogenase: lpdA (SSAmo_0200); pyruvate dehydrogenase E2 component (dihydrolipoyllysine-residue acetyltransferase): aceF.
4. Enzyme N6-(dihydrolipoyl)lysine <=> Enzyme N6-(lipoyl)lysine. Enzyme N6-(dihydrolipoyl)lysine + NAD+ <=> Enzyme N6-(lipoyl)lysine + NADH + H+ (R07618, EC 1.8.1.4). Catalysed by dihydrolipoyl dehydrogenase: lpdA.

Reaction sequence 2:
1. Acetyl-CoA <=> Acetyl phosphate. Acetyl-CoA + Orthophosphate <=> CoA + Acetyl phosphate (R00230, EC 2.3.1.8). Catalysed by phosphate acetyltransferase: SSAmo_0770.
2. Acetyl phosphate <=> Acetate. ATP + Acetate <=> ADP + Acetyl phosphate (R00315, EC 2.7.2.1). Catalysed by acetate kinase: ackA (SSAmo_0760).

Further reactions:
Phosphoenolpyruvate => Pyruvate. ATP + Pyruvate <=> ADP + Phosphoenolpyruvate (R00200, EC 2.7.1.40). Catalysed by pyruvate kinase: pyk (SSAmo_1660).
Phosphoenolpyruvate => Pyruvate. Nucleoside triphosphate + Pyruvate <=> NDP + Phosphoenolpyruvate (R02320, EC 2.7.1.40). Catalysed by pyruvate kinase: pyk.

The pathway described above: Pyruvate metabolism - Enterobacterales bacterium endosymbiont of Anomoneura mori
KEGG pathway ebo00620
Class: Metabolism > Carbohydrate metabolism

Modules complete in this genome:
Phosphate acetyltransferase-acetate kinase pathway, acetyl-CoA => acetate (M00579)
Pyruvate oxidation, pyruvate => acetyl-CoA (M00307)
